CTP biosynthesis via de novo pathway in Rhodococcus tukisamuensis

Class: Pyrimidine metabolism. Proteins placed by automatic annotation (unreviewed entries).

Sub-pathway: UDP from UMP (UMPK route)
Step 1 of 1: UMP kinase (EC 2.7.4.22). Genes: pyrH (SAMN05444580_102505, A0A1G6RL96)
  UMP + ATP = UDP + ADP [RHEA:24400]

Sub-pathway: CTP from UDP
Step 2 of 2: CTP synthase (glutamine hydrolyzing) (EC 6.3.4.2). Genes: pyrG (SAMN05444580_104371, A0A1G6V216)
  UTP + L-glutamine + ATP + H2O = CTP + L-glutamate + ADP + phosphate + 2 H(+) [RHEA:26426]
  UTP + NH4(+) + ATP = CTP + ADP + phosphate + 2 H(+) [RHEA:16597]
  L-glutamine + H2O = L-glutamate + NH4(+) [RHEA:15889]
